Organism: Physcomitrium patens
Source: MapMan bin assignment (MapMan store resource 542)

Genes assigned to this bin (11):
pp3c11_6330v3.1, pp3c13_11820v3.1, pp3c15_17150v3.1, pp3c1_6050v3.1, pp3c26_14600v3.1, pp3c27_2280v3.1, pp3c4_28050v3.1, pp3c5_4120v3.1, pp3c7_25560v3.1, pp3c7_26350v3.1, pp3c9_5820v3.1

MapMan bin: Protein modification > phosphorylation > TKL protein kinase superfamily > protein kinase (LysM)
Identifier: 18.4.1.21
Parent bin: Protein modification > phosphorylation > TKL protein kinase superfamily
